Organism: Levilactobacillus suantsaii. Proteins placed by automatic annotation (unreviewed entries).

Sub-pathway: chorismate from D-erythrose 4-phosphate and phosphoenolpyruvate
Step 3 of 7: 3-dehydroquinate dehydratase (EC 4.2.1.10). Genes: aroD (DXH47_10280, A0A4Q0VFK1)
  3-dehydroquinate = 3-dehydroshikimate + H2O [RHEA:21096]
Step 4 of 7: shikimate dehydrogenase (NADP(+)) (EC 1.1.1.25); quinate/shikimate dehydrogenase [NAD(P)(+)] (EC 1.1.1.282); quinate/shikimate dehydrogenase (NAD(+)) (EC 1.1.1.24). Genes: aroE (DXH47_10270, A0A4Q0VIN0)
  shikimate + NADP(+) = 3-dehydroshikimate + NADPH + H(+) [RHEA:17737]
  L-quinate + NAD(+) = 3-dehydroquinate + NADH + H(+) [RHEA:22364]
  shikimate + NAD(+) = 3-dehydroshikimate + NADH + H(+) [RHEA:17741]
Step 7 of 7: chorismate synthase (EC 4.2.3.5). Genes: aroC (DXH47_09350, A0A4Q0VIK3)
  5-O-(1-carboxyvinyl)-3-phosphoshikimate = chorismate + phosphate [RHEA:21020]

Pathway: chorismate biosynthesis (metabolic intermediate biosynthesis) in Levilactobacillus suantsaii.
